Gut microbiome atlas model msp_1082: Chloroalkane and chloroalkene degradation
Organism: unclassified Clostridiales 1 (metagenomic species pangenome msp_1082)
5 reactions.
The model file names no subsystems; reactions are grouped by the subsystem or pathway that their identifiers have in BiGG, VMH, KEGG or MetaCyc, so a group may be only a fragment of its pathway.

1. 1,2-Dichloroethane halidohydrolase (rxn03596), EC 3.8.1.5
   H2O + Dutch liquid <=> H+ + Cl- + 2-Chloroethanol  (cytosol)

2. trans-1,3-Dichloropropene chlorohydrolase (rxn03668), EC 3.8.1.5
   H2O + trans-1,3-Dichloropropene <=> H+ + Cl- + trans-3-Chloro-2-propene-1-ol  (cytosol)

3. cis-1,3-Dichloropropene chlorohydrolase (rxn03669), EC 3.8.1.5
   H2O + cis-1,3-Dichloropropene <=> H+ + Cl- + cis-3-Chloro-2-propene-1-ol  (cytosol)

4. cis-3-Chloro-2-propene-1-ol:NAD+ oxidoreductase (rxn14089), EC 1.1.1.1
   NAD + cis-3-Chloro-2-propene-1-ol <=> NADH + H+ + cis-3-Chloroallyl aldehyde  (cytosol)

5. trans-3-Chloro-2-propene-1-ol:NAD+ oxidoreductase (rxn14054), EC 1.1.1.1
   NAD + trans-3-Chloro-2-propene-1-ol <=> NADH + H+ + 3-Chloroallyl aldehyde  (cytosol)